Receptor: IL17RE
Organism: Ovis aries

Ligands in cell-cell communication lists:
- IL17C: listed by ConnectomeDB2025; inferred from the human pair; PMID 21993848